GDP-L-fucose biosynthesis via de novo pathway in Mycobacterium kyorinense

Class: Nucleotide-sugar biosynthesis. Proteins placed by automatic annotation (unreviewed entries).

Sub-pathway: GDP-L-fucose from GDP-alpha-D-mannose
Step 2 of 2: GDP-L-fucose synthase (EC 1.1.1.271). Genes: fcl (AWC14_17735, A0A1X1YMA1)
  GDP-beta-L-fucose + NADP(+) = GDP-4-dehydro-alpha-D-rhamnose + NADPH + H(+) [RHEA:18885]
